L-proline biosynthesis in Pedobacter jejuensis

Class: Amino-acid biosynthesis. Proteins placed by automatic annotation (unreviewed entries).

Sub-pathway: L-glutamate 5-semialdehyde from L-glutamate
Step 1 of 2: glutamate 5-kinase (EC 2.7.2.11). Genes: proB (D7004_17555, A0A3N0BPL0)
  L-glutamate + ATP = L-glutamyl 5-phosphate + ADP [RHEA:14877]
Step 2 of 2: glutamate-5-semialdehyde dehydrogenase (EC 1.2.1.41). Genes: proA (D7004_17550, A0A3N0BP84)
  L-glutamate 5-semialdehyde + phosphate + NADP(+) = L-glutamyl 5-phosphate + NADPH + H(+) [RHEA:19541]

Sub-pathway: L-proline from L-glutamate 5-semialdehyde
Step 1 of 1: pyrroline-5-carboxylate reductase (EC 1.5.1.2). Genes: proC (D7004_05475, A0A3N0C0D4)
  L-proline + NAD(+) = (S)-1-pyrroline-5-carboxylate + NADH + 2 H(+) [RHEA:14105]
  L-proline + NADP(+) = (S)-1-pyrroline-5-carboxylate + NADPH + 2 H(+) [RHEA:14109]
